Pathway: Arginine biosynthesis - Mucilaginibacter robiniae
KEGG pathway mrob00220
Organism: Mucilaginibacter robiniae (Prokaryotes > Bacteria > Bacteroidota > Mucilaginibacter)
Genes are placed on KEGG's reference pathway by orthology. The organism may not use every step.
Class: Metabolism > Amino acid metabolism

[Arginine biosynthesis, glutamate => acetylcitrulline => arginine (module M00845, partly present)]
(1) L-Glutamate => N-Acetyl-L-glutamate. Reaction R00259. No gene is listed for this step.
(2) N-Acetyl-L-glutamate => N-Acetyl-L-glutamate 5-phosphate. ATP + N-Acetyl-L-glutamate <=> ADP + N-Acetyl-L-glutamate 5-phosphate (R02649, EC 2.7.2.8). Catalysed by acetylglutamate kinase: argB (HH214_19450).
(3) N-Acetyl-L-glutamate 5-phosphate => N-Acetyl-L-glutamate 5-semialdehyde. N-Acetyl-L-glutamate 5-semialdehyde + Orthophosphate + NADP+ <=> N-Acetyl-L-glutamate 5-phosphate + NADPH + H+ (R03443, EC 1.2.1.38). Catalysed by N-acetyl-gamma-glutamyl-phosphate reductase: HH214_20220.
(4) N-Acetyl-L-glutamate 5-semialdehyde => N-Acetylornithine. N-Acetylornithine + 2-Oxoglutarate <=> N-Acetyl-L-glutamate 5-semialdehyde + L-Glutamate (R02283, EC 2.6.1.11). Catalysed by acetylornithine/N-succinyldiaminopimelate aminotransferase: HH214_20215.
(5) N-Acetylornithine + Carbamoyl phosphate => N-Acetyl-L-citrulline. Reaction R07245. No gene is listed for this step.
(6) N-Acetyl-L-citrulline => L-Citrulline. N-Acetyl-L-citrulline + H2O <=> Acetate + L-Citrulline (R09107, EC 3.5.1.16). Catalysed by acetylornithine deacetylase: HH214_00785.
(7) L-Citrulline + L-Aspartate => N-(L-Arginino)succinate. ATP + L-Citrulline + L-Aspartate <=> AMP + Diphosphate + N-(L-Arginino)succinate (R01954, EC 6.3.4.5). Catalysed by argininosuccinate synthase: argG (HH214_20225).
(8) N-(L-Arginino)succinate => L-Arginine + Fumarate. N-(L-Arginino)succinate <=> Fumarate + L-Arginine (R01086, EC 4.3.2.1). Catalysed by argininosuccinate lyase: argH (HH214_00755).

[Ornithine-ammonia cycle (module M00978, partly present)]
(1) Ammonia => L-Glutamine. ATP + L-Glutamate + Ammonia <=> ADP + Orthophosphate + L-Glutamine (R00253, EC 6.3.1.2). Catalysed by glutamine synthetase: HH214_18105.
(2) L-Glutamine => Carbamoyl phosphate. 2 ATP + L-Glutamine + HCO3- + H2O <=> 2 ADP + Orthophosphate + L-Glutamate + Carbamoyl phosphate (R00575, EC 6.3.5.5). Catalysed by carbamoyl-phosphate synthase large subunit: carB (HH214_11860); carbamoyl-phosphate synthase small subunit: carA (HH214_03135).
(3) Carbamoyl phosphate => L-Citrulline. Reaction R01398. No gene is listed for this step.
(4) L-Citrulline => N-(L-Arginino)succinate. Reaction R01954 (argG), as in step 7 of module M00845.
(5) N-(L-Arginino)succinate => L-Arginine. Reaction R01086 (argH), as in step 8 of module M00845.
(6) L-Arginine => CO2 + Ammonia. Reaction R13308. No gene is listed for this step.

[Further reactions]
N-Acetylornithine => L-Ornithine. N-Acetylornithine + H2O <=> Acetate + L-Ornithine (R00669, EC 3.5.1.16). Catalysed by acetylornithine deacetylase: HH214_00785.
L-Glutamate <=> Ammonia. L-Glutamate + NAD+ + H2O <=> 2-Oxoglutarate + Ammonia + NADH + H+ (R00243, EC 1.4.1.3). Catalysed by glutamate dehydrogenase (NAD(P)+): HH214_19975.
L-Glutamate <=> Ammonia. L-Glutamate + NADP+ + H2O <=> 2-Oxoglutarate + Ammonia + NADPH + H+ (R00248, EC 1.4.1.3). Catalysed by glutamate dehydrogenase (NAD(P)+): HH214_19975.
L-Glutamine => Ammonia. L-Glutamine + H2O <=> L-Glutamate + Ammonia (R00256, EC 3.5.1.2, 6.3.5.5). Catalysed by carbamoyl-phosphate synthase large subunit: carB; carbamoyl-phosphate synthase small subunit: carA; phosphoribosylformylglycinamidine synthase subunit PurQ / glutaminase: purQ (HH214_07280).
2-Oxoglutarate => L-Glutamate. L-Aspartate + 2-Oxoglutarate <=> Oxaloacetate + L-Glutamate (R00355, EC 2.6.1.1). Catalysed by aspartate aminotransferase: HH214_16465, HH214_19020, HH214_06735.

[Compounds on the reference map, across all species]
CO2; Ammonia; L-Glutamate; 2-Oxoglutarate; L-Aspartate; L-Arginine; L-Glutamine; L-Ornithine; Urea; Fumarate; Carbamoyl phosphate; L-Citrulline; N-Acetylornithine; N-Acetyl-L-glutamate; Urea-1-carboxylate; N-Acetyl-L-glutamate 5-semialdehyde; N-(L-Arginino)succinate; N-Acetyl-L-glutamate 5-phosphate; N-Acetyl-L-citrulline; LysW-L-glutamate; LysW-L-glutamyl 5-phosphate; LysW-L-glutamate 5-semialdehyde; LysW-L-ornithine

[Related pathways]
Citrate cycle (TCA cycle); Pyrimidine metabolism; Alanine, aspartate and glutamate metabolism; Arginine and proline metabolism; D-Amino acid metabolism; Nitrogen metabolism
